Manes.03G002200 targets
Manihot esculenta, PlantRegMap

Method: promoter motif matches that lie in conserved elements or pass the FunTFBS conservation filter

Targets with a functional binding site (FunTFBS) (6):
Manes.08G116400, Manes.16G020400, Manes.02G136800, Manes.04G106300, Manes.07G088500, Manes.17G111400

Targets with a motif in a conserved element (60):
Manes.13G083100, Manes.16G133700, Manes.03G148500, Manes.12G138200, Manes.01G168300, Manes.06G079700, Manes.10G023700, Manes.09G139300, Manes.18G089800, Manes.07G093500, Manes.16G106800, Manes.03G184700, Manes.01G148800, Manes.13G082300, Manes.S034400, Manes.02G055600, Manes.01G120900, Manes.04G000800, Manes.01G123100, Manes.15G154700, Manes.12G128500, Manes.05G075600, Manes.17G062700, Manes.09G045000, Manes.17G102000,
Manes.15G028400, Manes.04G075800, Manes.03G107100, Manes.08G092000, Manes.08G133900, Manes.14G102100, Manes.13G118000, Manes.03G028900, Manes.10G028900, Manes.12G008700, Manes.01G168400, Manes.07G126100, Manes.02G093600, Manes.03G179600, Manes.13G137100, Manes.16G064700, Manes.07G066200, Manes.08G022800, Manes.05G030800, Manes.02G153000, Manes.13G113300, Manes.02G080700, Manes.09G044900, Manes.10G080000, Manes.17G097100,
Manes.06G030700, Manes.05G082300, Manes.14G065700, Manes.S070400, Manes.01G232600, Manes.07G061700, Manes.06G134300, Manes.03G049500, Manes.08G032300, Manes.12G107400
